L-histidine biosynthesis in Aliidiomarina iranensis

Class: Amino-acid biosynthesis. Proteins placed by automatic annotation (unreviewed entries).

Sub-pathway: L-histidine from 5-phospho-alpha-D-ribose 1-diphosphate
Step 1 of 9: ATP phosphoribosyltransferase (EC 2.4.2.17). Genes: hisG (CWE08_10140, A0A432VSM5)
  1-(5-phospho-beta-D-ribosyl)-ATP + diphosphate = 5-phospho-alpha-D-ribose 1-diphosphate + ATP [RHEA:18473]
Step 3 of 9: phosphoribosyl-AMP cyclohydrolase (EC 3.5.4.19); phosphoribosyl-ATP diphosphatase (EC 3.6.1.31). Genes: hisI (CWE08_10175, A0A432VSK2)
  1-(5-phospho-beta-D-ribosyl)-5'-AMP + H2O = 1-(5-phospho-beta-D-ribosyl)-5-[(5-phospho-beta-D-ribosylamino)methylideneamino]imidazole-4-carboxamide [RHEA:20049]
  1-(5-phospho-beta-D-ribosyl)-ATP + H2O = 1-(5-phospho-beta-D-ribosyl)-5'-AMP + diphosphate + H(+) [RHEA:22828]
Step 4 of 9: 1-(5-phosphoribosyl)-5-[(5-phosphoribosylamino)methylideneamino]imidazole-4-carboxamide isomerase (EC 5.3.1.16). Genes: hisA (CWE08_10165, A0A432VSI3)
  1-(5-phospho-beta-D-ribosyl)-5-[(5-phospho-beta-D-ribosylamino)methylideneamino]imidazole-4-carboxamide = 5-[(5-phospho-1-deoxy-D-ribulos-1-ylimino)methylamino]-1-(5-phospho-beta-D-ribosyl)imidazole-4-carboxamide [RHEA:15469]
Step 5 of 9: imidazole glycerol-phosphate synthase (EC 4.3.2.10). Genes: hisF (CWE08_10170, A0A432VSI2)
  5-[(5-phospho-1-deoxy-D-ribulos-1-ylimino)methylamino]-1-(5-phospho-beta-D-ribosyl)imidazole-4-carboxamide + L-glutamine = D-erythro-1-(imidazol-4-yl)glycerol 3-phosphate + 5-amino-1-(5-phospho-beta-D-ribosyl)imidazole-4-carboxamide + L-glutamate + H(+) [RHEA:24793]
Step 5 of 9: imidazole glycerol-phosphate synthase (EC 4.3.2.10); glutaminase (EC 3.5.1.2). Genes: hisH (CWE08_10160, A0A432VSJ9)
  5-[(5-phospho-1-deoxy-D-ribulos-1-ylimino)methylamino]-1-(5-phospho-beta-D-ribosyl)imidazole-4-carboxamide + L-glutamine = D-erythro-1-(imidazol-4-yl)glycerol 3-phosphate + 5-amino-1-(5-phospho-beta-D-ribosyl)imidazole-4-carboxamide + L-glutamate + H(+) [RHEA:24793]
  L-glutamine + H2O = L-glutamate + NH4(+) [RHEA:15889]
Step 6 of 9: imidazoleglycerol-phosphate dehydratase (EC 4.2.1.19); histidinol-phosphatase (EC 3.1.3.15). Genes: hisB (CWE08_10155, A0A432VSI5)
  D-erythro-1-(imidazol-4-yl)glycerol 3-phosphate = 3-(imidazol-4-yl)-2-oxopropyl phosphate + H2O [RHEA:11040]
  L-histidinol phosphate + H2O = L-histidinol + phosphate [RHEA:14465]
Step 7 of 9: histidinol-phosphate transaminase (EC 2.6.1.9). Genes: hisC (CWE08_10150, A0A432VSM0), hisC (CWE08_03840, A0A432W004)
  L-histidinol phosphate + 2-oxoglutarate = 3-(imidazol-4-yl)-2-oxopropyl phosphate + L-glutamate [RHEA:23744]
Step 9 of 9: histidinol dehydrogenase (EC 1.1.1.23). Genes: hisD (CWE08_10145, A0A432VSP1)
  L-histidinol + 2 NAD(+) + H2O = L-histidine + 2 NADH + 3 H(+) [RHEA:20641]
